# RNA processing > RNA export > receptor-mediated nuclear transport > nuclear transport receptor activities > snRNA transport karyopherin (XPO5)

Organism: Solanum lycopersicum
Source: MapMan bin assignment (MapMan store resource 539)

Genes assigned to this bin (1):
- LOC101250741 (protein HASTY 1)

Identifier: 16.3.1.1.2
Parent bin: RNA processing > RNA export > receptor-mediated nuclear transport > nuclear transport receptor activities
